A6IDP4
Organism: Rattus norvegicus (translated from human by orthology)
Identifier: A6IDP4

Regulation collected from pathway and interaction resources:
- Binding partners, no direction known: Hlcs [HINT, HuRI, IntAct; PMID 33961781, 32296183]